One subsystem of 2008672.3 (emmamglass/ProbioticsAndWomensHealth), a genome-scale metabolic model of Avrilella dinanensis: 17 reactions and 17 genes.
The model file names no subsystems; reactions are grouped by the subsystem or pathway that their identifiers have in BiGG, VMH, KEGG or MetaCyc, so a group may be only a fragment of its pathway.
The model names genes by KEGG entries, such as fse:DI487_00315. These are probably homologs, not this organism's own genes.

1. Valine Transaminase, EC 2.6.1.42, 2.6.1.6
   L-Valine + 2-Oxoglutarate <=> 3-Methyl-2-oxobutanoate + L-Glutamate  (cytosol)
   Genes: fse:DI487_00315 or mpw:MPR_0857

2. Isoleucine Transaminase, EC 2.6.1.42
   L-Isoleucine + 2-Oxoglutarate <=> 3MOP + L-Glutamate  (cytosol)
   Genes: fse:DI487_00315 or mpw:MPR_0857

3. BRANCHED-CHAINAMINOTRANSFERLEU-RXN, EC 2.6.1.42, 2.6.1.6, 2.6.1.67
   L-Leucine + 2-Oxoglutarate <=> 4MOP + L-Glutamate  (cytosol)
   Genes: fse:DI487_00315 or mpw:MPR_0857

4. 3-methyl-2-oxobutanoate dehydrogenase, 4-Methyl-2-oxopentanoate transforming, EC 1.2.4.4
   TPP + H+ + 4MOP <=> 3-Methyl-1-hydroxybutyl-TPP + CO2  (cytosol)
   Genes: ran:Riean_0386 or fin:KQS_06850 or sta:STHERM_c19760

5. L-leucine:NAD+ oxidoreductase(deaminating), EC 1.4.1.9
   L-Leucine + H2O + NAD <=> 4MOP + NADH + NH3 + H+  (cytosol)
   Genes: ebv:F0358_15525

6. 3-methyl-2-oxobutanoate dehydrogenase, 3-Methyl-2-oxopentanoate transforming, EC 1.2.4.4
   TPP + H+ + 3MOP <=> 2-Methyl-1-hydroxybutyl-TPP + CO2  (cytosol)
   Genes: ran:Riean_0386 or fin:KQS_06850 or sta:STHERM_c19760

7. 3-methyl-2-oxobutanoate dehydrogenase, EC 1.2.4.4
   TPP + H+ + 3-Methyl-2-oxobutanoate <=> CO2 + 2-Methyl-1-hydroxypropyl-TPP  (cytosol)
   Genes: ran:Riean_0386 or fin:KQS_06850 or sta:STHERM_c19760

8. 3-methyl-2-oxobutanoate dehydrogenase, 2-Methyl-1-hydroxypropyl-ThPP transforming, EC 1.2.4.4
   2-Methyl-1-hydroxypropyl-TPP + Lipoamide <=> TPP + S-(2-Methylpropionyl)-dihydrolipoamide  (cytosol)
   Genes: ran:Riean_0386 or fin:KQS_06850 or sta:STHERM_c19760

9. L-Valine:NAD+ oxidoreductase(deaminating), EC 1.4.1.-, 1.4.1.23, 1.4.1.9
   H2O + NAD + L-Valine <=> NADH + NH3 + H+ + 3-Methyl-2-oxobutanoate  (cytosol)
   Genes: ebv:F0358_15525

10. (R)-Methylmalonyl-Coa Coa-Carbonylmutase, EC 5.4.99.2
   L-methylmalonyl-CoA <=> Succinyl-CoA  (cytosol)
   Genes: pfla:Pflav_041560 or fin:KQS_09815 or fps:FP1121

11. Acetyl-Coa C-Acyltransferase, EC 2.3.1.16, 2.3.1.9
   2-Methylacetoacetyl-CoA + CoA <=> Acetyl-CoA + Propionyl-CoA  (cytosol)
   Genes: fki:FK004_18215

12. Propionyl-Coa Carboxylase, EC 6.4.1.3
   ATP + Propionyl-CoA + H2CO3 => D-methylmalonyl-CoA + ADP + Phosphate + H+  (cytosol)
   Genes: myr:MYRA21_0957 or fin:KQS_09725

13. Methylmalonyl-Coa Epimerase, EC 5.1.99.1
   L-methylmalonyl-CoA <=> D-methylmalonyl-CoA  (cytosol)
   Genes: fat:DVK85_07230

14. (S)-Methylmalonate semialdehyde:NAD+ oxidoreductase, EC 1.2.1.3
   3-Oxo-2-methylpropanoate + H2O + NAD <=> Methylmalonate + NADH + 2 H+  (cytosol)
   Genes: sld:T261_0279 or falb:HYN59_04140

15. Methylglutaconyl-Coa Hydratase, EC 4.2.1.18
   HMG-CoA <=> H2O + 3-Methylglutaconyl-CoA  (cytosol)
   Genes: tje:TJEJU_4139

16. 3-Methylbutanoyl-CoA:(acceptor) 2,3-oxidoreductase, EC 1.3.8.4, 1.3.99.10, 1.3.99.3
   FAD + Isovaleryl-CoA <=> Dimethylacryloyl-CoA + FADH2  (cytosol)

17. Beta-Methylcrotonyl-Coa Carboxylase, EC 6.4.1.4
   ATP + H2CO3 + Dimethylacryloyl-CoA => 3-Methylglutaconyl-CoA + ADP + Phosphate + H+  (cytosol)
   Genes: fse:DI487_14245

Subsystem: Valine, leucine and isoleucine degradation